699041.3 (emmamglass/ProbioticsAndWomensHealth): Nitrogen metabolism
Organism: Corynebacterium hindlerae
5 reactions and 10 genes.
The model file names no subsystems; reactions are grouped by the subsystem or pathway that their identifiers have in BiGG, VMH, KEGG or MetaCyc, so a group may be only a fragment of its pathway.
The model names genes by KEGG entries, such as cei:CEPID_04210. These are probably homologs, not this organism's own genes.

reaction | equation | compartment | EC | gene rule | PMID
ethylnitronate:oxygen 2-oxidoreductase (nitrite-forming) | Ethylnitronate + O2 + FMNH2 + H+ <-> FMN + Acetaldehyde + Nitrite + H2O | cytosol | 1.13.12.16 | cei:CEPID_04210 | -
ammonia:ferricytochrome-c oxidoreductase | 2 H2O + NH3 + 6 Cytochrome c3+ <-> 7 H+ + Nitrite + 6 Cytochrome c2+ | cytosol | 1.7.2.2 | yca:F0T03_08820 | -
ammonium-hydroxide:NADP+ oxidoreductase | 3 NADH + 4 H+ + Nitrite -> NH4OH + H2O + 3 NAD | cytosol | 1.7.1.4 | ddn:DND132_0486 | -
reduced ferredoxin:dinitrogen oxidoreductase (ATP-hydrolysing) | N2 + 8 Reducedferredoxin + 16 H2O + 16 ATP <-> 8 Oxidizedferredoxin + 16 ADP + 16 Phosphate + 2 NH3 + 6 H+ + H2 | cytosol | 1.18.6.1 | fpla:A4U99_06700 or rru:Rru_A0795 or mig:Metig_1207 or rto:RTO_03610 | -
ATP:carbamate phosphotransferase | Carbamate + ATP <-> ADP + Carbamoylphosphate | cytosol | 2.7.2.2 | haxi:HAALTHF_04080n or cei:CEPID_06895 or cei:CEPID_06890 | -

Genes: cei:CEPID_04210, yca:F0T03_08820, fpla:A4U99_06700, rru:Rru_A0795, mig:Metig_1207, rto:RTO_03610, haxi:HAALTHF_04080n, cei:CEPID_06895, cei:CEPID_06890, ddn:DND132_0486